Lipopolysaccharide biosynthesis in Chania multitudinisentens RB-25
Subsystem of KBase model GCF_000520015.2, a genome-scale metabolic model of Chania multitudinisentens RB-25. It holds 18 reactions and 14 genes.
The model file names no subsystems; reactions are grouped by the subsystem or pathway that their identifiers have in BiGG, VMH, KEGG or MetaCyc, so a group may be only a fragment of its pathway.

- H2O + Phosphoenolpyruvate + D-Arabinose5-phosphate => Phosphate + 3-Deoxy-D-manno-octulosonate8-phosphate in the cytosol. phosphoenolpyruvate:D-arabinose-5-phosphate C-(1-carboxyvinyl)transferase (phosphate-hydrolysing, 2-carboxy-2-oxoethyl-forming) (EC 2.5.1.55, 4.1.2.16), encoded by Z042_RS14525. KEGG R03254.
- H2O + 3-Deoxy-D-manno-octulosonate8-phosphate => Phosphate + KDO in the cytosol. 3-Deoxy-D-manno-octulosonate-8-phosphate 8-phosphohydrolase (EC 3.1.3.45), encoded by Z042_RS06835. KEGG R03350.
- CTP + KDO => PPi + H+ + CMP-KDO in the cytosol. CTP:3-deoxy-D-manno-octulosonate cytidylyltransferase (EC 2.7.7.38), encoded by Z042_RS18820. KEGG R03351.
- CMP-KDO + Lipid IV(A) => CMP + H+ + KDO-lipid IV(A) in the cytosol. CMP-3-deoxy-D-manno-oct-2-ulosonate:lipid IVA 3-deoxy-D-manno-oct-2-ulosonate transferase (EC 2.4.99.12), no gene assigned. KEGG R04658.
- CMP-KDO + KDO-lipid IV(A) => CMP + H+ + kdo2-lipid iva in the cytosol. CMP-3-deoxy-D-manno-oct-2-ulosonate:(KDO)-lipid IVA 3-deoxy-D-manno-oct-2-ulosonate transferase (EC 2.4.99.13), no gene assigned. KEGG R06285.
- kdo2-lipid iva + Dodecanoyl-ACP => Lauroyl-KDO2-lipid IV(A) + ACP in the cytosol. Endotoxin Synthesis (lauroyl transferase) (EC 2.3.1.-, 2.3.1.241), encoded by Z042_RS17460 and Z042_RS06480 and Z042_RS14965. KEGG R05146.
- Lauroyl-KDO2-lipid IV(A) + Myristoyl-ACP => kdo2-lipid a + ACP in the cytosol. Endotoxin Synthesis (myristoyl transferase) (EC 2.3.1.-), no gene assigned. KEGG R05075.
- UDP-N-acetylglucosamine + H+ + HMA => UDP-3-O-(beta-hydroxymyristoyl)-N-acetylglucosamine + ACP in the cytosol. (R)-3-Hydroxytetradecanoly-[acyl-carrier-protein]:UDP-N-acetyl-glucosamine 3-O-(3-hydroxytetradecanoyl)transferase (EC 2.3.1.129), encoded by Z042_RS09935. KEGG R04567.
- H2O + UDP-3-O-(beta-hydroxymyristoyl)-N-acetylglucosamine <=> Acetate + UDP-3-O-(beta-hydroxymyristoyl)-D-glucosamine in the cytosol. UDP-3-O-[(3R)-3-hydroxymyristoyl]-N-acetylglucosamine amidohydrolase (EC 3.5.1.108), encoded by Z042_RS23010. KEGG R04587.
- UDP-3-O-(beta-hydroxymyristoyl)-D-glucosamine + HMA => UDP-2,3-bis(3-hydroxytetradecanoyl)glucosamine + ACP in the cytosol. (3R)-3-hydroxymyristoyl-[acyl-carrier protein]:UDP-3-O-[(3R)-3-hydroxymyristoyl]-alpha-D-glucosamine N-acetyltransferase (EC 2.3.1.191), encoded by Z042_RS09925. KEGG R04550.
- UDP-2,3-bis(3-hydroxytetradecanoyl)glucosamine + Lipid X <=> UDP + Lipid A disaccharide in the cytosol. UDP-2,3-bis(3-hydroxytetradecanoyl)glucosamine:2,3-bis-(3-hydroxytetradecanoyl)-alpha-D-glucosaminyl-1-phosphate 2,3-bis(3-hydroxytetradecanoyl)-glucosaminyltransferase (EC 2.4.1.182), encoded by Z042_RS09940. KEGG R04606.
- ATP + Lipid A disaccharide <=> ADP + H+ + Lipid IV(A) in the cytosol. ATP:2,3,2',3'-tetrakis(3-hydroxytetradecanoyl)-D-glucosaminyl-beta-D-1,6-glucosaminyl-alpha-phosphate 4-O'-phosphotransferase (EC 2.7.1.130), encoded by Z042_RS18850. KEGG R04657.
- H2O + UDP-2,3-bis(3-hydroxytetradecanoyl)glucosamine => 2 H+ + UMP + Lipid X in the cytosol. UDP-2,3-bis[(3R)-3-hydroxymyristoyl]-alpha-D-glucosamine 2,3-bis[(3R)-3-hydroxymyristoyl]-beta-D-glucosaminyl 1-phosphate phosphohydrolase (EC 3.6.1.54), encoded by Z042_RS21440. KEGG R04549.
- Sedoheptulose7-phosphate => D-Glycero-D-manno-heptose7-phosphate in the cytosol. D-glycero-beta-D-manno-heptose-7-phosphate aldose-ketose-isomerase (EC 5.3.1.28), no gene assigned. KEGG R09768.
- ATP + D-Glycero-D-manno-heptose7-phosphate => ADP + H+ + D-Glycero-D-manno-heptose1-7-bisphosphate in the cytosol. ATP:D-glycero-beta-D-manno-heptose 7-phosphate 1-phosphotransferase (EC 2.7.1.167), no gene assigned. KEGG R05646.
- H2O + D-Glycero-D-manno-heptose1-7-bisphosphate => Phosphate + D-Glycero-D-manno-heptose1-phosphate in the cytosol. D-glycero-beta-D-manno-heptose 1,7-bisphosphate 7-phosphohydrolase (EC 3.1.3.82), encoded by Z042_RS10030. KEGG R05647.
- ATP + D-Glycero-D-manno-heptose1-phosphate => PPi + ADP-D-glycero-D-manno-heptose in the cytosol. ATP:D-glycero-beta-D-manno-heptose 1-phosphate adenylyltransferase (EC 2.7.7.70), no gene assigned. KEGG R05644.
- ADP-D-glycero-D-manno-heptose <=> ADP-L-glycero-D-manno-heptose in the cytosol. ADP-D-glycero-D-manno-heptose 6-epimerase (EC 5.1.3.20), encoded by Z042_RS04520. KEGG R05176.